Cysteine biosynthesis in Xiamenia xianingshaonis zg-886

Genome GCF_017945865.1 (Actinomycetota); 2 of 8 orthologous groups present.

- CysE, Serine acetyltransferase (COG1045; EC 2.3.1.30): J7S26_RS06560 (WP_165061496.1, 310 aa)
- CysK, Cysteine synthase (COG0031; EC 2.5.1.47): J7S26_RS01200 (WP_166338114.1, 309 aa), J7S26_RS03585 (WP_166339851.1, 310 aa)
Not found in this genome: CysN (COG2895), MET3 (COG2046), CysC (COG0529), CysH (COG0175), CysJ (COG0369), CysI (COG0155)
